EMBL GEMs Insolitispirillum peregrinum DSM 11589: Nucleotide Metabolism
Organism: Insolitispirillum peregrinum DSM 11589
3 reactions and 3 genes.
The model file names no subsystems; reactions are grouped by the subsystem or pathway that their identifiers have in BiGG, VMH, KEGG or MetaCyc, so a group may be only a fragment of its pathway.

- AMP + Inorganic triphosphate <-> ADP + Diphosphate in the cytosol. Adenylate kinase (Inorganic triphosphate) (EC 2.7.4.3), encoded by WP_076399523.1.
- ATP + Ammonium + UTP -> ADP + CTP + 2 H+ + Phosphate in the cytosol. CTP synthase  NH3 (EC 6.3.4.2), encoded by WP_076398584.1.
- H+ + H2O + 5-Methylcytosine <-> Ammonium + Thymine in the cytosol. 5-Methylcytosine aminohydrolase (EC 3.5.4.1), encoded by WP_076402158.1.